MapMan bin: Cellular respiration > oxidative phosphorylation > ATP synthase complex > membrane MF0 subcomplex > subunit 24kDa/FAd
Species: Cucumis sativus
Database: MapMan bin assignment (MapMan store resource 536)
Identifier: 2.4.6.1.10
Parent bin: Cellular respiration > oxidative phosphorylation > ATP synthase complex > membrane MF0 subcomplex

Genes assigned to this bin (1):
- csav3_6g042260
